Organism: Methylobacterium nonmethylotrophicum. Proteins placed by automatic annotation (unreviewed entries).

Member: preQ1 synthase (EC 1.7.1.13). Genes: queF (EU555_17625, A0A4Z0NPQ0)
  7-aminomethyl-7-carbaguanine + 2 NADP(+) = 7-cyano-7-carbaguanine + 2 NADPH + 3 H(+) [RHEA:13409]
Member: tRNA-guanosine(34) preQ1 transglycosylase (EC 2.4.2.29). Genes: tgt (EU555_30990, A0A4Z0NG89)
  7-aminomethyl-7-carbaguanine + guanosine(34) in tRNA = 7-aminomethyl-7-carbaguanosine(34) in tRNA + guanine [RHEA:24104]
Member: S-adenosylmethionine:tRNA ribosyltransferase-isomerase (EC 2.4.99.17). Genes: queA (EU555_30995, A0A4Z0NFC9)
  7-aminomethyl-7-carbaguanosine(34) in tRNA + S-adenosyl-L-methionine = epoxyqueuosine(34) in tRNA + adenine + L-methionine + 2 H(+) [RHEA:32155]
Member: epoxyqueuosine reductase (EC 1.17.99.6). Genes: queG (EU555_05310, A0A4Z0NV34)
  epoxyqueuosine(34) in tRNA + AH2 = queuosine(34) in tRNA + A + H2O [RHEA:32159]

Pathway: tRNA-queuosine biosynthesis (trna modification) in Methylobacterium nonmethylotrophicum.
